Arginine and proline metabolism in Lachancea thermotolerans
Subsystem of ecModel_batch (Yeast-Species-GEMs, ec_Lachancea_thermotolerans_GEM), a genome-scale metabolic model of Lachancea thermotolerans. It holds 41 reactions and 18 genes.

- acetaldehyde + H2O + NAD -> acetate + 2 H+ + NADH in the mitochondrion. aldehyde dehydrogenase (acetylaldehyde, NAD) (EC 1.2.1.5), encoded by ALD4.
- acetaldehyde + H2O + NADP(+) -> acetate + 2 H+ + NADPH in the mitochondrion. aldehyde dehydrogenase (acetylaldehyde, NADP) (EC 1.2.1.5), encoded by ALD5 or ALD4.
- H2O + indol-3-ylacetaldehyde + NAD -> 2 H+ + indole-3-acetate + NADH in the mitochondrion. aldehyde dehydrogenase (indole-3-acetaldehyde, NAD) (EC 1.2.1.5), encoded by ALD4.
- H2O + indol-3-ylacetaldehyde + NADP(+) -> 2 H+ + indole-3-acetate + NADPH in the mitochondrion. aldehyde dehydrogenase (indole-3-acetaldehyde, NADP) (EC 1.2.1.5), encoded by ALD5 or ALD4.
- 4-aminobutanal + H2O + NAD -> gamma-aminobutyrate + 2 H+ + NADH in the mitochondrion. Aminobutyraldehyde dehydrogenase (EC 1.2.1.5), encoded by ALD4.
- cytosine + H+ + H2O -> ammonium + uracil in the cytoplasm. cytosine deaminase (EC 3.5.4.1), encoded by FCY1.
- H2O + N(1)-acetylspermine + oxygen -> 3-aminopropanal + hydrogen peroxide + N(1)-acetylspermidine in the cytoplasm. poylamine oxidase (EC 1.5.3.17), encoded by FMS1.
- H2O + N(1)-acetylspermidine + oxygen -> 3-aminopropanal + hydrogen peroxide + N-acetylputrescine in the cytoplasm. polyamine oxidase (EC 1.5.3.17), encoded by FMS1.
- H+ + S-adenosyl-L-methionine + 0.0001634 prot_C5DIP2 -> carbon dioxide + S-adenosylmethioninamine in the cytoplasm. adenosylmethionine decarboxylase (No1), encoded by SPE2.
- putrescine + S-adenosylmethioninamine -> 5'-S-methyl-5'-thioadenosine + H+ + spermidine in the cytoplasm. spermidine synthase (EC 2.5.1.16), encoded by SPE3.
- S-adenosylmethioninamine + spermidine -> 5'-S-methyl-5'-thioadenosine + H+ + spermine in the cytoplasm. spermine synthase (EC 2.5.1.22), encoded by SPE4.
- H2O + oxygen + spermine -> 3-aminopropanal + hydrogen peroxide + spermidine in the cytoplasm. poylamine oxidase (EC 1.5.3.17), encoded by FMS1.
- H2O + L-arginine + 0.0010288 prot_C5DGY9 -> ornithine + urea in the cytoplasm. arginase (No1), encoded by CAR1.
- H+ + ornithine -> carbon dioxide + putrescine in the cytoplasm. ornithine decarboxylase (EC 4.1.1.17), encoded by SPE1.
- 2-oxoglutarate + ornithine + 2.8534e-06 prot_C5DFL2 -> L-glutamate + L-glutamic 5-semialdehyde in the cytoplasm. ornithine transaminase (No1), encoded by CAR2.
- ATP + L-glutamate -> ADP + L-gamma-glutamyl phosphate in the cytoplasm. glutamate 5-kinase (EC 2.7.2.11), encoded by PRO1.
- H+ + L-gamma-glutamyl phosphate + NADPH -> L-glutamic 5-semialdehyde + NADP(+) + phosphate in the cytoplasm. glutamate-5-semialdehyde dehydrogenase (EC 1.2.1.41), encoded by PRO2.
- acetaldehyde + H2O + NADP(+) -> acetate + 2 H+ + NADPH in the cytoplasm. aldehyde dehydrogenase (acetaldehyde, NADP) (EC 1.2.1.4), encoded by ALD6.
- H2O + indol-3-ylacetaldehyde + NADP(+) -> 2 H+ + indole-3-acetate + NADPH in the cytoplasm. aldehyde dehydrogenase (indole-3-acetaldehyde, NADP) (EC 1.2.1.4), encoded by ALD6.
- L-glutamate + oxaloacetate -> pmet_r_0216_REV in the cytoplasm. aspartate transaminase (reversible) (arm), encoded by AAT2 or AAT1.
- 4.8393e-07 prot_C5DGC6 + pmet_r_0216_REV -> 2-oxoglutarate + L-aspartate in the cytoplasm. aspartate transaminase (reversible) (No1), encoded by AAT2.
- 2-oxoglutarate + L-aspartate -> pmet_r_0216 in the cytoplasm. aspartate transaminase (arm), encoded by AAT2 or AAT1.
- pmet_r_0216 + 8.6266e-07 prot_C5DGC6 -> L-glutamate + oxaloacetate in the cytoplasm. aspartate transaminase (No1), encoded by AAT2.
- pmet_r_0216 + 8.6266e-07 prot_C5DGI0 -> L-glutamate + oxaloacetate in the cytoplasm. aspartate transaminase (No2), encoded by AAT1.
- 2-oxoglutarate + erythro-4-hydroxy-L-glutamic acid + 8.6266e-07 prot_C5DGC6 -> 4-hydroxy-2-oxoglutarate + L-glutamate in the cytoplasm. L-erythro-4-hydroxyglutamate:2-oxoglutarate aminotransferase (No1), encoded by AAT2.
- 4.8393e-07 prot_C5DGI0 + pmet_r_0216_REV -> 2-oxoglutarate + L-aspartate in the cytoplasm. aspartate transaminase (reversible) (No2), encoded by AAT1.
- 1-pyrroline-3-hydroxy-5-carboxylic acid + 2 H+ + NADPH + 4.0026e-07 prot_C5DJQ4 -> L-proline + NADP(+) in the cytoplasm. L-hydroxyproline reductase (NADP) (No1), encoded by PRO3.
- FAD [mitochondrion] + L-proline [mitochondrion] + 8.2919e-06 prot_C5DMU1 [cytoplasm] -> 1-pyrroline-5-carboxylate [mitochondrion] + FADH2 [mitochondrion]. proline oxidase (NAD) (No1), encoded by PUT1.
- 1-pyrroline-5-carboxylate [mitochondrion] + 2 H2O [mitochondrion] + NAD [mitochondrion] + 0.00018519 prot_C5DM60 [cytoplasm] -> H+ [mitochondrion] + L-glutamate [mitochondrion] + NADH [mitochondrion]. 1-pyrroline-5-carboxylate dehydrogenase (No1), encoded by PUT2.
- L-glutamate [mitochondrion] + oxaloacetate [mitochondrion] + 4.8393e-07 prot_C5DGI0 [cytoplasm] -> 2-oxoglutarate [mitochondrion] + L-aspartate [mitochondrion]. aspartate transaminase (No1), encoded by AAT1.
- 2-oxoglutarate [mitochondrion] + erythro-4-hydroxy-L-glutamic acid [mitochondrion] + 8.6266e-07 prot_C5DGI0 [cytoplasm] -> 4-hydroxy-2-oxoglutarate [mitochondrion] + L-glutamate [mitochondrion]. L-erythro-4-hydroxyglutamate:2-oxoglutarate aminotransferase (No1), encoded by AAT1.
- H+ [mitochondrion] + L-glutamate [mitochondrion] + NADH [mitochondrion] + 0.00018519 prot_C5DM60 [cytoplasm] -> 1-pyrroline-5-carboxylate [mitochondrion] + 2 H2O [mitochondrion] + NAD [mitochondrion]. 1-pyrroline-5-carboxylate dehydrogenase (reversible) (No1), encoded by PUT2.
- 1-pyrroline-5-carboxylate + 2 H+ + NADPH + 4.0026e-07 prot_C5DJQ4 -> L-proline + NADP(+) in the cytoplasm. pyrroline-5-carboxylate reductase (No1), encoded by PRO3.
- 2-oxoglutarate [peroxisome] + L-aspartate [peroxisome] + 8.6266e-07 prot_C5DGC6 [cytoplasm] -> L-glutamate [peroxisome] + oxaloacetate [peroxisome]. aspartate transaminase (No1), encoded by AAT2.
- 3-(4-hydroxyphenyl)pyruvate [peroxisome] + L-glutamate [peroxisome] + 4.1459e-07 prot_C5DGC6 [cytoplasm] -> 2-oxoglutarate [peroxisome] + L-tyrosine [peroxisome]. tyrosine transaminase (No1), encoded by AAT2.
- 2-oxoglutarate [peroxisome] + erythro-4-hydroxy-L-glutamic acid [peroxisome] + 8.6266e-07 prot_C5DGC6 [cytoplasm] -> 4-hydroxy-2-oxoglutarate [peroxisome] + L-glutamate [peroxisome]. L-erythro-4-hydroxyglutamate:2-oxoglutarate aminotransferase (No1), encoded by AAT2.
- L-glutamate [peroxisome] + oxaloacetate [peroxisome] + 4.8393e-07 prot_C5DGC6 [cytoplasm] -> 2-oxoglutarate [peroxisome] + L-aspartate [peroxisome]. aspartate transaminase (reversible) (No1), encoded by AAT2.
- 1-pyrroline-3-hydroxy-5-carboxylic acid [mitochondrion] + 2 H2O [mitochondrion] + NAD [mitochondrion] + 0.00018519 prot_C5DM60 [cytoplasm] -> erythro-4-hydroxy-L-glutamic acid [mitochondrion] + H+ [mitochondrion] + NADH [mitochondrion]. L-1-pyrroline-3-hydroxy-5-carboxylate dehydrogenase (No1), encoded by PUT2.
- erythro-4-hydroxy-L-glutamic acid [mitochondrion] + H+ [mitochondrion] + NADH [mitochondrion] + 0.00018519 prot_C5DM60 [cytoplasm] -> 1-pyrroline-3-hydroxy-5-carboxylic acid [mitochondrion] + 2 H2O [mitochondrion] + NAD [mitochondrion]. L-1-pyrroline-3-hydroxy-5-carboxylate dehydrogenase (reversible) (No1), encoded by PUT2.
- erythro-4-hydroxy-L-glutamic acid [mitochondrion] + 2 H+ [mitochondrion] + NADH [mitochondrion] + 0.00018519 prot_C5DM60 [cytoplasm] -> H2O [mitochondrion] + L-4-hydroxyglutamic semialdehyde [mitochondrion] + NAD [mitochondrion]. L-4-hydroxyglutamate semialdehyde dehydrogenase (reversible) (No1), encoded by PUT2.
- H2O [mitochondrion] + L-4-hydroxyglutamic semialdehyde [mitochondrion] + NAD [mitochondrion] + 0.00018519 prot_C5DM60 [cytoplasm] -> erythro-4-hydroxy-L-glutamic acid [mitochondrion] + 2 H+ [mitochondrion] + NADH [mitochondrion]. L-4-hydroxyglutamate semialdehyde dehydrogenase (No1), encoded by PUT2.

Genes: ALD6, ALD4, ALD5, FCY1, PRO1, PRO2, SPE1, FMS1, SPE3, SPE4, PUT2, SPE2, CAR1, AAT2, AAT1, PRO3, CAR2, PUT1